methylaspartate cycle in Fistulifera solaris
Subsystem of phaeogem Fistulifera solaris, a genome-scale metabolic model of Fistulifera solaris. It holds 8 reactions and 50 genes.

1. fumarate hydratase, class I
   (S)-malate ⇌ fumarate + H2O  (cytosol)
   Genes: (FisN_14Hh278 and FisN_14Lh278) or (FisN_9Hu360 and FisN_9Lh362 and FisN_UnNu106 and FisN_5Hu270) or (FisN_9Hh362) or (FisN_9Hu360 and FisN_9Lh362) or (FisN_4Lh585 and FisN_4Hh585)

2. succinate dehydrogenase (ubiquinone) cytochrome b560 subunit
   an electron-transfer quinone + succinate ⇌ an electron-transfer quinol + fumarate  (cytosol)
   Genes: (FisN_10Lh148 and FisN_10Hh148) or (FisN_18Lh084 and FisN_18Hh084) or (FisN_11Lh010 and FisN_11Hh010) or (FisN_15Hh182 and FisN_15Lh182) or (FisN_17Hh111 and FisN_17Lh111) or (FisN_24Hh229 and FisN_24Lh229)

3. glutamate dehydrogenase
   H2O + L-glutamate + NAD+ ⇌ 2-oxoglutarate + ammonium + NADH + H+  (cytosol)
   Genes: (FisN_16Hh023 and FisN_16Lh023 and FisN_16Hu003) or (FisN_16Lh205 and FisN_16Hh205)

4. isocitrate dehydrogenase
   D-threo-isocitrate + NADP+ ⇌ 2-oxoglutarate + CO2 + NADPH  (cytosol)
   Genes: (FisN_8Lh055 and FisN_8Hh055) or (FisN_7Hh268 and FisN_7Lh268) or (FisN_9Hh340 and FisN_9Lh340)

5. malate dehydrogenase
   (S)-malate + NAD+ ⇌ oxaloacetate + NADH + H+  (cytosol)
   Genes: (FisN_17Hh116 and FisN_17Lh116) or (FisN_17Hh106 and FisN_17Lh106)

6. citrate synthase
   acetyl-CoA + H2O + oxaloacetate → citrate + coenzyme A + H+  (cytosol)
   Genes: FisN_16Hh174 and FisN_16Lh174

7. Propanoyl-CoA:carbon-dioxide ligase (ADP-forming)
   ATP + propanoyl-CoA + hydrogencarbonate ⇌ H+ + (S)-methylmalonyl-CoA + phosphate + ADP  (cytosol)
   Genes: (FisN_4Lh117 and FisN_4Hh117) or (FisN_2Lh071 and FisN_2Hh071) or (FisN_15Lh062 and FisN_15Hh062) or (FisN_3Hh371 and FisN_3Lh371)

8. succinyl-CoA synthetase beta subunit
   succinate + coenzyme A + ATP ⇌ succinyl-CoA + ADP + phosphate  (cytosol)
   Genes: (FisN_9Hh080 and FisN_9Lh080) or (FisN_14Hh206 and FisN_14Lh206)